# RNA degradation - Microtus oregoni (creeping vole)
KEGG pathway morg03018
Organism: Microtus oregoni (creeping vole) (Eukaryotes > Animals > Mammals > Rodents)
The steps and any description are KEGG's general ones. This genome's genes are matched to them by orthology.
Class: Genetic Information Processing > Folding, sorting and degradation

## Interactions and regulation (reference wiring, genes placed by orthology)
- Pan2 binds Pan3.
- 121442896 [PABPC]/121453628 [PABPC]/121466587 [PABPC] binds Btg4 group (Btg4, Btg2, Tob1, Tob2, Btg1, Btg3, 121444714 [TOB]).
- 121442896 [PABPC]/121453628 [PABPC]/121466587 [PABPC] activates Pan3 by binding.
- 121442896 [PABPC]/121453628 [PABPC]/121466587 [PABPC] activates Cnot7/Cnot8.

## Genes
- Pfkp (121432556): ATP-dependent 6-phosphofructokinase, platelet type isoform X1 [K00850; EC 2.7.1.11]
- Pfkl (121435395): ATP-dependent 6-phosphofructokinase, liver type [K00850; EC 2.7.1.11]
- Pfkm (121441503): ATP-dependent 6-phosphofructokinase, muscle type isoform X1 [K00850; EC 2.7.1.11]
- 121446289: polyribonucleotide nucleotidyltransferase [K00962; EC 2.7.7.8]
- Pnpt1 (121459490): polyribonucleotide nucleotidyltransferase [K00962; EC 2.7.7.8]
- Parn (121463965): poly(A)-specific ribonuclease [K01148; EC 3.1.13.4]
- Pnldc1 (121466601): poly(A)-specific ribonuclease [K01148; EC 3.1.13.4]
- 121435941: alpha-enolase [K01689; EC 4.2.1.11]
- Eno2 (121438254): gamma-enolase [K01689; EC 4.2.1.11]
- 121441803: alpha-enolase [K01689; EC 4.2.1.11]
- 121445839: alpha-enolase-like isoform X1 [K01689; EC 4.2.1.11]
- 121448134: alpha-enolase-like [K01689; EC 4.2.1.11]
- 121448204: alpha-enolase-like isoform X1 [K01689; EC 4.2.1.11]
- Eno3 (121456560): beta-enolase isoform X1 [K01689; EC 4.2.1.11]
- Tent4a (121433690): non-canonical poly(A) RNA polymerase PAPD5/7 [K03514; EC 2.7.7.19]
- Tent4b (121447100): non-canonical poly(A) RNA polymerase PAPD5/7 [K03514; EC 2.7.7.19]
- Exosc9 (121452822): exosome complex component RRP45 [K03678]
- Exosc2 (121462805): exosome complex component RRP4 [K03679]
- 121443019: stress-70 protein, mitochondrial [K04043]
- 121453379: stress-70 protein, mitochondrial [K04043]
- 121440146: 60 kDa heat shock protein, mitochondrial-like [K04077; EC 5.6.1.7]
- 121455698: 60 kDa heat shock protein, mitochondrial-like [K04077; EC 5.6.1.7]
- 121456790: 60 kDa heat shock protein, mitochondrial-like [K04077; EC 5.6.1.7]
- Hspd1 (121458720): 60 kDa heat shock protein, mitochondrial [K04077; EC 5.6.1.7]
- 121437363: exosome complex component CSL4-like isoform X1 [K07573]
- Cnot4 (121463303): CCR4-NOT transcription complex subunit 4 isoform X1 [K10643; EC 2.3.2.27]
- Exosc4 (121461062): exosome complex component RRP41 [K11600]
- Pan2 (121461806): PAB-dependent poly(A)-specific ribonuclease subunit 2 [K12571; EC 3.1.13.4]
- Pan3 (121464764): PAB-dependent poly(A)-specific ribonuclease subunit 3 [K12572]
- Cnot3 (121450162): CCR4-NOT transcription complex subunit 3 [K12580]
- Cnot7 (121442818): CCR4-NOT transcription complex subunit 7/8 [K12581]
- Cnot8 (121457074): CCR4-NOT transcription complex subunit 7/8 [K12581]
- Dcps (121451585): m7GpppX diphosphatase [K12584; EC 3.6.1.59]
- Dis3 (121459050): exosome complex exonuclease DIS3/RRP44 [K12585; EC 3.1.13.-]
- Exosc8 (121452831): exosome complex component RRP43 [K12586]
- Exosc6 (121447166): exosome complex component MTR3 [K12587]
- Exosc7 (121464490): exosome complex component RRP42 [K12589]
- Exosc5 (121449493): exosome complex component RRP46 [K12590]
- 121448206: exosome component 10-like [K12591; EC 3.1.13.-]
- C1d (121459523): exosome complex protein LRP1 [K12592]
- Mphosph6 (121447189): M-phase phosphoprotein 6, animal type [K12593]
- Zcchc7 (121458273): protein AIR1/2 [K12597]
- Mtrex (121455810): exosome RNA helicase MTR4 [K12598; EC 5.6.2.6]
- Skic2 (121435228): antiviral helicase SKI2 [K12599; EC 5.6.2.6]
- Skic3 (121455734): superkiller protein 3 [K12600]
- Skic8 (121438304): WD repeat-containing protein 61 [K12602]
- 121450598: WD repeat-containing protein 61 [K12602]
- Cnot6 (121456230): CCR4-NOT transcription complex subunit 6 [K12603; EC 3.1.13.4]
- Cnot6l (121460715): CCR4-NOT transcription complex subunit 6 [K12603; EC 3.1.13.4]
- Cnot1 (121446821): CCR4-NOT transcription complex subunit 1 [K12604]
- Cnot2 (121457540): CCR4-NOT transcription complex subunit 2 [K12605]
- Cnot9 (121446864): CCR4-NOT transcription complex subunit 9 [K12606]
- Cnot10 (121464426): CCR4-NOT transcription complex subunit 10 [K12607]
- Dcp1a (121454956): mRNA-decapping enzyme 1A [K12610; EC 3.-.-.-]
- Dcp1b (121441454): mRNA-decapping enzyme 1B [K12611; EC 3.-.-.-]
- 121442240: mRNA-decapping enzyme subunit 2 [K12613; EC 3.6.1.62]
- Dcp2 (121453513): mRNA-decapping enzyme subunit 2 [K12613; EC 3.6.1.62]
- Ddx6 (121438238): ATP-dependent RNA helicase DDX6/DHH1 [K12614; EC 5.6.2.7]
- Edc3 (121445353): enhancer of mRNA-decapping protein 3 [K12615]
- Edc4 (121447490): enhancer of mRNA-decapping protein 4 [K12616]
- Patl1 (121454618): DNA topoisomerase 2-associated protein PAT1 [K12617]
- Xrn1 (121464195): 5'-3' exoribonuclease 1 isoform X1 [K12618; EC 3.1.13.-]
- Xrn2 (121460310): 5'-3' exoribonuclease 2 isoform X1 [K12619; EC 3.1.13.-]
- 121445872: U6 snRNA-associated Sm-like protein LSm1 [K12620]
- Lsm2 (121435333): U6 snRNA-associated Sm-like protein LSm2 [K12621]
- Lsm3 (121441089): U6 snRNA-associated Sm-like protein LSm3 [K12622]
- Lsm4 (121462953): U6 snRNA-associated Sm-like protein LSm4 [K12623]
- Lsm5 (121439733): U6 snRNA-associated Sm-like protein LSm5 [K12624]
- Lsm6 (121455797): U6 snRNA-associated Sm-like protein LSm6 [K12625]
- 121455919: U6 snRNA-associated Sm-like protein LSm6 [K12625]
- Lsm7 (121459411): U6 snRNA-associated Sm-like protein LSm7 [K12626]
- Lsm8 (121463403): U6 snRNA-associated Sm-like protein LSm8 [K12627]
- 121442896: polyadenylate-binding protein 1-like 2 [K13126]
- 121453628: polyadenylate-binding protein 1-like [K13126]
- 121466587: polyadenylate-binding protein 1-like [K13126]
- Dhx36 (121452856): ATP-dependent RNA helicase DHX36 [K14442; EC 5.6.2.6]
- Btg4 (121438197): protein Tob/BTG [K14443]
- 121444714: protein Tob/BTG [K14443]
- Btg2 (121446430): protein Tob/BTG [K14443]
- Tob1 (121457026): protein Tob/BTG [K14443]
- Tob2 (121461226): protein Tob/BTG [K14443]
- Btg1 (121463887): protein Tob/BTG [K14443]
- Btg3 (121465253): protein Tob/BTG [K14443]
- 121464346: U8 snoRNA-decapping enzyme-like [K16855; EC 3.6.1.62, 3.6.1.64]
- 121464538: U8 snoRNA-decapping enzyme-like [K16855; EC 3.6.1.62, 3.6.1.64]
- Dis3l (121466043): DIS3-like exonuclease 1 [K18681; EC 3.1.13.-]
